Organism: Boechera stricta
Source: BstrictaCyc enzyme list, placed on PMN pathways by enzyme name (computationally predicted pathway/genome database)

Reactions in order:
1. (3S)-2,3-epoxy-2,3-dihydrosqualene => β-amyrin (EC 5.4.99.39)
   enzyme: beta-amyrin synthase, encoded by Bostr.26959s0275, Bostr.20129s0332, Bostr.20129s0333, Bostr.20129s0331
2. β-amyrin + a reduced two electron carrier + dioxygen => 24-hydroxy-β-amyrin + an oxidized electron carrier + H2O (EC 1.14.99.43)
   no enzyme is linked to this step in the database
3. H+ + 24-hydroxy-β-amyrin + NADPH + dioxygen => soyasapogenol B + NADP+ + H2O (EC 1.14.13)
   no enzyme is linked to this step in the database
4. H+ + β-amyrin + NADPH + dioxygen => sophoradiol + NADP+ + H2O (EC 1.14.13)
   no enzyme is linked to this step in the database
   follows step 1
5. sophoradiol + a reduced two electron carrier + dioxygen => soyasapogenol B + an oxidized electron carrier + H2O (EC 1.14.99.43)
   no enzyme is linked to this step in the database
6. UDP-α-D-glucuronate + soyasapogenol B => H+ + UDP + soyasapogenol B-3-O-β-glucuronide (EC 2.4.1.262)
   no enzyme is linked to this step in the database
   follows step 3
7. UDP-α-D-galactose + soyasapogenol B-3-O-β-glucuronide => H+ + UDP + soyasaponin III (EC 2.4.1.272)
   no enzyme is linked to this step in the database
8. UDP-β-L-rhamnose + soyasaponin III => H+ + UDP + soyasaponin I (EC 2.4.1.273)
   enzyme: soyasaponin III rhamnosyltransferase, encoded by Bostr.0556s0304, Bostr.15774s0101, Bostr.19427s0028, Bostr.3148s0274, Bostr.3148s0273

Genes (9): Bostr.26959s0275, Bostr.20129s0332, Bostr.20129s0333, Bostr.20129s0331, Bostr.0556s0304, Bostr.15774s0101, Bostr.19427s0028, Bostr.3148s0274, Bostr.3148s0273

This is the pathway soybean saponin I biosynthesis

Identifier: PWY-5203
Pathway class: Triterpenoid Biosynthesis
Linked pathways: (3S)-2,3-epoxy-2,3-dihydrosqualene -> α-amyrin biosynthesis -> lupeol biosynthesis -> epoxysqualene biosynthesis
Evidence in the reference record: computational

Summary (from the reference record of this pathway):
General background: Saponins are glycosides of triterpenoid (this pathway) or steroidal aglycones (phytosterol biosynthesis (plants)) with a varying number of sugar side chains. Saponins are especially enriched in plant epidermal cells forming a protective surfactant that forms a soapy froth when mixed with water [PMID 12188349]. Found among a wide variety of plants legumes constitute a major source of saponins [PMID 12644640]. The saponins isolated from soybean and other legumes, also referred to as soyasaponins, are derived from triterpenoid aglycones such as soyasapogenol A, B, E, medicagenic acid, hederagenin and bayogenin which have been identified through metabolic profiling [PMID 11830145]. Saponins possess a number of biological activities that have been intensively investigated over the last few decades. Extracts of plants rich on saponins have been demonstrated to have allelopathic, antiflammatory, hemolytic, cholesterol lowering [PMID 10540988] and anticancer properties [PMID 15134504] but are also known to reduce the digestibility in ruminants [PMID 8726748] [PMID 10552705] and to be generally toxic to cold blooded animals and insects. The diversity in conjugation of saponins increases the biological activity of those compounds compared to their aglycone (sapogenin) complements [PMID 11344312]. In addition, saponin has been successfully tested as a cleaning agent for remediation of heavy metal contaminated soils [PMID 12365835]. However, the physiological significance of saponins in plants remains poorly understood and requires further research. About the pathway: The first committed step in the biosynthesis of triterpenoid saponins is the cyclization of 2,3-oxidosqualene, a common intermediate in the biosynthesis of terpenoids that marks both a branching point for phytosterols and triterpenoid biosyntheses [PMID 11510484] and primary (sterols) and secondary (triterpenoids) metabolism [PMID 9746369]. The reaction is carried out by a specific oxidosqualene cyclase (OSC), i.e. β-amyrin synthase (bAS) that catalyzes the formation of β-amyrin and is inducible upon treatment with methyljasmonate [PMID 12721381]. β-amyrin is the central compound that represents another branch point in the saponin biosynthesis and can be converted into at least five different triterpenoid aglycones in legumes [PMID 12492844].The cyclization of 2,3-oxidosqualene can generate more than 80 different skeleton types leading to tetra- and pentacyclic compounds via multiple (8-10) asymmetric centres in one single enzymatic step [PMID 14751299]. That clearly indicates the high stereospecificity of the enzyme involved in a series of intermediate reactions which mechanism has been thoroughly investigated [PMID 9746369]. The further decoration of β-amyrin towards the synthesis of soyasaponins involves hydroxylation and glycosylation reactions. In analogy to a series of similar oxidative reactions involved in the biosynthesis of brassinosteroids (brassinosteroid biosynthesis I, brassinosteroid biosynthesis II) the involvement of cytochrome P450 dependent monooxygenases have been expected for the formation of soysaponin [PMID 12644640] [PMID 14751299]. Just recently the characterization of a 24-hydroxylase being able to hydroxylate both β-amyrin to form olean-12-ene-3beta,24-diol and sophoradiol to generate soyasapogenol B has been reported [PMID 16478469]. The other steps of the pathway (C-22-hydroxylation) leading to soyasapogenol and/or relevant intermediates are also anticipated to be carried out by cytochrome P450's. The remaining reaction of the pathway concerns the attachment of glucuronic acid to the sapogenin leading to the formation of soyasapogenol B-3-O-β-glucuronide, the first step in a series of glycosylations that have not yet been experimentally distinguished. The catalyzing enzyme UDP-glucuronic acid:soyasapogenol glucuronosyltransferase (UGASGT) has been isolated from Glycine max and remains so far the only characterized glycosylation enzyme in the saponin biosynthesis [PMID 12172845].
